Cell wall biosynthesis in Salmonella bongori serovar 44 z39 
Subsystem of AGORA2 Salmonella bongori serovar 44 z39 , a genome-scale metabolic model of Salmonella bongori serovar 44 z39 , version 2.01. It holds 33 reactions and 19 genes.

1. glucosamine-1-phosphate N-acetyltransferase (G1PACT), EC 2.3.1.157
   Acetyl-CoA + D-Glucosamine 1-phosphate → N-Acetyl-D-glucosamine 1-phosphate + CoA + H+  (cytosol)
   Genes: Z005_RS18830 and Z005_RS18830
   MetaNetX MNXR2417

2. glutamine synthetase (uaaAgld) (GLNSP1), EC 6.3.1.2
   ATP + Ammonium + Undecaprenyl-diphospho-N-acetylmuramoyl-(N-acetylglucosamine)-L-alanyl-D-glutamyl-L-lysyl-D-alanyl-D-alanine → ADP + H+ + phosphate + Undecaprenyl-diphospho-N-acetylmuramoyl-(N-acetylglucosamine)-L-alanyl-D-glutaminyl-L-lysyl-D-alanyl-D-alanine  (cytosol)
   Genes: Z005_RS14635
   MetaNetX MNXR83019

3. Hexadecanoyl(palmitoyl)-glycerol-3-phosphate O-acyltransferase (HDG3PACT)
   Glycerol 3-phosphate + fa6coa,Iso-C16:0 CoA Isohexadecanoyl-CoA ⇌ 1-hexadecanoyl-sn-glycerol 3-phosphate + CoA  (cytosol)
   Genes: Z005_RS19330 or (Z005_RS00960 and Z005_RS09400)
   MetaNetX MNXR80496

4. phosphoglucosamine mutase (PGAMT), EC 5.4.2.10
   D-Glucosamine 1-phosphate ⇌ D-Glucosamine 6-phosphate  (cytosol)
   Genes: Z005_RS00485
   MetaNetX MNXR4183

5. Stearoyl-glycerol-3-phosphate O-acyltransferase (SGAT)
   Glycerol 3-phosphate + Stearoyl-CoA (n-C18:0CoA) → 1-octadecanoyl-sn-glycerol 3-phosphate + CoA  (cytosol)
   Genes: Z005_RS19330 or (Z005_RS09400 and Z005_RS00960)
   MetaNetX MNXR92341

6. Tetradecanoyl-CoA(myristoyl)-glycerol-3-phosphate O-acyltransferase (TDG3PACT)
   Glycerol 3-phosphate + Tetradecanoyl-CoA (n-C14:0CoA) ⇌ 1-tetradecanoyl-sn-glycerol 3-phosphate + CoA  (cytosol)
   Genes: Z005_RS19330 or (Z005_RS09400 and Z005_RS00960)
   MetaNetX MNXR28660

7. dTDP-4-amino-4,6-dideoxy-D-glucose transaminase (TDPAGTA), EC 2.6.1.59
   dTDP-4-dehydro-6-deoxy-alpha-D-glucose(2-) + L-glutamate → 2-Oxoglutarate + dTDP-4-amino-4,6-dideoxy-D-galactose  (cytosol)
   Genes: Z005_RS20195
   MetaNetX MNXR76035

8. dTDP-4-amino-4,6-dideoxy-D-glucose acetyltransferase (TDPADGAT), EC 2.3.1.210
   Acetyl-CoA + dTDP-4-amino-4,6-dideoxy-D-galactose → CoA + dTDP-4-acetamido-4,6-dideoxy-D-galactose + H+  (cytosol)
   Genes: Z005_RS20190
   MetaNetX MNXR94268

9. DTDP-4-Dehydrorhamnose 3, 5-Epimerase (TDPDRE), EC 5.1.3.13
   dTDP-4-dehydro-6-deoxy-alpha-D-glucose(2-) → dTDP-4-dehydro-6-deoxy-L-mannose(2-)  (cytosol)
   MetaNetX MNXR74752

10. myristoyl-lipoteichoic acid synthesis (n=24), linked, N-acetylglucosamine substituted (TECA5S140), EC 2.7.8.-
   Myristoyllipoteichoic acid (n=24), linked, unsubstituted + 24 UDP-N-acetyl-alpha-D-glucosamine(2-) ⇌ 24 H+ + Myristoyllipoteichoic acid (n=24), linked, N-acetyl-D-glucosamine + 24 UDP  (cytosol)
   Genes: Z005_RS20160
   MetaNetX MNXR67455

11. palmitoyl-lipoteichoic acid synthesis (n=24), linked, N-acetylglucosamine substituted (TECA5S160), EC 2.7.8.-
   Palmitoyllipoteichoic acid (n=24), linked, unsubstituted + 24 UDP-N-acetyl-alpha-D-glucosamine(2-) ⇌ 24 H+ + Palmitoyllipoteichoic acid (n=24), linked, N-acetyl-D-glucosamine + 24 UDP  (cytosol)
   Genes: Z005_RS20160
   MetaNetX MNXR67454

12. stearoyl-lipoteichoic acid synthesis (n=24), linked, N-acetylglucosamine substituted (TECA5S180), EC 2.7.8.-
   Stearoyllipoteichoic acid (n=24), linked, unsubstituted + 24 UDP-N-acetyl-alpha-D-glucosamine(2-) ⇌ 24 H+ + Stearoyllipoteichoic acid (n=24), linked, N-acetyl-D-glucosamine + 24 UDP  (cytosol)
   Genes: Z005_RS20160
   MetaNetX MNXR67456

13. anteisopentadecanoyl-lipoteichoic acid synthesis (n=24), linked, N-acetylglucosamine substituted (TECA5SAI15), EC 2.7.8.-
   Anteisopentadecanoyllipoteichoic acid (n=24), linked, unsubstituted + 24 UDP-N-acetyl-alpha-D-glucosamine(2-) ⇌ Anteisopentadecanoyllipoteichoic acid (n=24), linked, N-acetyl-D-glucosamine + 24 H+ + 24 UDP  (cytosol)
   Genes: Z005_RS20160
   MetaNetX MNXR67461

14. anteisoheptadecanoyl-lipoteichoic acid synthesis (n=24), linked, N-acetylglucosamine substituted (TECA5SAI17), EC 2.7.8.-
   Anteisoheptadecanoyllipoteichoic acid (n=24), linked, unsubstituted + 24 UDP-N-acetyl-alpha-D-glucosamine(2-) ⇌ Anteisoheptadecanoyllipoteichoic acid (n=24), linked, N-acetyl-D-glucosamine + 24 H+ + 24 UDP  (cytosol)
   Genes: Z005_RS20160
   MetaNetX MNXR67458

15. isotetradecanoyl-lipoteichoic acid synthesis (n=24), linked, N-acetylglucosamine substituted (TECA5SI14), EC 2.7.8.-
   Isotetradecanoyllipoteichoic acid (n=24), linked, unsubstituted + 24 UDP-N-acetyl-alpha-D-glucosamine(2-) ⇌ 24 H+ + Isotetradecanoyllipoteichoic acid (n=24), linked, N-acetyl-D-glucosamine + 24 UDP  (cytosol)
   Genes: Z005_RS20160
   MetaNetX MNXR67459

16. isopentadecanoyl-lipoteichoic acid synthesis (n=24), linked, N-acetylglucosamine substituted (TECA5SI15), EC 2.7.8.-
   Isopentadecanoyllipoteichoic acid (n=24), linked, unsubstituted + 24 UDP-N-acetyl-alpha-D-glucosamine(2-) ⇌ 24 H+ + Isopentadecanoyllipoteichoic acid (n=24), linked, N-acetyl-D-glucosamine + 24 UDP  (cytosol)
   Genes: Z005_RS20160
   MetaNetX MNXR67460

17. isohexadecanoyl-lipoteichoic acid synthesis (n=24), linked, N-acetylglucosamine substituted (TECA5SI16), EC 2.7.8.-
   Isohexadecanoyllipoteichoic acid (n=24), linked, unsubstituted + 24 UDP-N-acetyl-alpha-D-glucosamine(2-) ⇌ 24 H+ + Isohexadecanoyllipoteichoic acid (n=24), linked, N-acetyl-D-glucosamine + 24 UDP  (cytosol)
   Genes: Z005_RS20160
   MetaNetX MNXR67462

18. isoheptadecanoyl-lipoteichoic acid synthesis (n=24), linked, N-acetylglucosamine substituted (TECA5SI17), EC 2.7.8.-
   Isoheptadecanoyllipoteichoic acid (n=24), linked, unsubstituted + 24 UDP-N-acetyl-alpha-D-glucosamine(2-) ⇌ 24 H+ + Isoheptadecanoyllipoteichoic acid (n=24), linked, N-acetyl-D-glucosamine + 24 UDP  (cytosol)
   Genes: Z005_RS20160
   MetaNetX MNXR67457

19. UDP-N-acetylenolpyruvoylglucosamine reductase (UAPGR), EC 1.1.1.158
   H+ + NADPH + UDP-N-acetyl-3-O-(1-carboxyvinyl)-D-glucosamine → NADP+ + UDP-N-acetylmuramate  (cytosol)
   Genes: Z005_RS20985
   MetaNetX MNXR55988

20. UDP-N-acetylmuramoyl-L-alanine synthetase (UAMAS), EC 6.3.2.8
   L-alanine + ATP + UDP-N-acetylmuramate → ADP + H+ + phosphate + UDP-N-acetylmuramoyl-L-alanine  (cytosol)
   Genes: Z005_RS03565
   MetaNetX MNXR55986

21. UDP-N-acetylmuramoyl-L-alanyl-D-glutamate synthetase (UAMAGS), EC 6.3.2.9
   ATP + D-Glutamate + UDP-N-acetylmuramoyl-L-alanine → ADP + H+ + phosphate + UDP-N-acetylmuramoyl-L-alanyl-D-glutamate  (cytosol)
   Genes: Z005_RS03550
   MetaNetX MNXR5205

22. UDP-N-acetylmuramoyl-L-alanyl-D-glutamyl-meso-2,6-diaminopimelate synthetase (UAAGDS), EC 6.3.2.13
   meso-2,6-Diaminoheptanedioate + ATP + UDP-N-acetylmuramoyl-L-alanyl-D-glutamate → ADP + H+ + phosphate + UDP-N-acetylmuramoyl-L-alanyl-D-gamma-glutamyl-meso-2,6-diaminopimelate  (cytosol)
   Genes: Z005_RS03535
   MetaNetX MNXR5186

23. UDP-N-acetylmuramoyl-L-alanyl-D-glutamyl-meso-2,6-diaminopimeloyl-D-alanyl-D-alanine synthetase (UGMDDS), EC 6.3.2.15
   D-Alanyl-D-alanine + ATP + UDP-N-acetylmuramoyl-L-alanyl-D-gamma-glutamyl-meso-2,6-diaminopimelate → ADP + H+ + phosphate + UDP-N-acetylmuramoyl-L-alanyl-D-glutamyl-meso-2,6-diaminopimeloyl-D-alanyl-D-alanine  (cytosol)
   MetaNetX MNXR5251

24. phospho-N-acetylmuramoyl-pentapeptide-transferase (meso-2,6-diaminopimelate) (PAPPT3), EC 2.7.8.13
   Undecaprenyl phosphate + UDP-N-acetylmuramoyl-L-alanyl-D-glutamyl-meso-2,6-diaminopimeloyl-D-alanyl-D-alanine → Undecaprenyl-diphospho-N-acetylmuramoyl-L-alanyl-D-glutamyl-meso-2,6-diaminopimeloyl-D-alanyl-D-alanine + UMP  (cytosol)
   Genes: Z005_RS03545
   MetaNetX MNXR4101

25. UDP-N-acetylglucosamine-N-acetylmuramyl-(pentapeptide)pyrophosphoryl-undecaprenol N-acetylglucosamine transferase (UAGPT3), EC 2.4.1.227
   UDP-N-acetyl-alpha-D-glucosamine(2-) + Undecaprenyl-diphospho-N-acetylmuramoyl-L-alanyl-D-glutamyl-meso-2,6-diaminopimeloyl-D-alanyl-D-alanine → H+ + Undecaprenyl-diphospho-N-acetylmuramoyl-(N-acetylglucosamine)-L-ala-D-glu-meso-2,6-diaminopimeloyl-D-ala-D-ala + UDP  (cytosol)
   Genes: Z005_RS03560
   MetaNetX MNXR55985

26. glutamine synthetase (uaagmda) (GLNSP3), EC 6.3.1.2
   ATP + Ammonium + Undecaprenyl-diphospho-N-acetylmuramoyl-(N-acetylglucosamine)-L-ala-D-glu-meso-2,6-diaminopimeloyl-D-ala-D-ala → ADP + H+ + phosphate + Undecaprenyl-diphospho-N-acetylmuramoyl-(N-acetylglucosamine)-L-alanyl-D-glutaminyl-meso-2,6-diaminopimeloyl-D-alanyl-D-alanine  (cytosol)
   Genes: Z005_RS14635
   MetaNetX MNXR83021

27. Peptidoglycan subunit synthesis (PEPGLY)
   Peptidoglycan polymer (n-1 subunits) + H+ + Undecaprenyl-diphospho-N-acetylmuramoyl-(N-acetylglucosamine)-L-ala-D-glu-meso-2,6-diaminopimeloyl-D-ala-D-ala → Peptidoglycan polymer (n subunits) + CO2 + Undecaprenyl diphosphate  (cytosol)
   Genes: Z005_RS10205 or Z005_RS03935
   MetaNetX MNXR67415

28. undecaprenyl-diphosphatase (UDCPDP), EC 3.6.1.27
   H2O + Undecaprenyl diphosphate → H+ + phosphate + Undecaprenyl phosphate  (cytosol)
   Genes: Z005_RS00970
   MetaNetX MNXR55989

29. UDP-N-acetylglucosamine:undecaprenylphosphate N-acetylglucosamine -1-phosphate transferase (ACGAMT), EC 2.7.8.33
   UDP-N-acetyl-alpha-D-glucosamine(2-) + Undecaprenyl phosphate → UMP + Undecaprenyl diphospho N-acetyl-glucosamine  (cytosol)
   Genes: Z005_RS20160
   MetaNetX MNXR81467

30. phospho-N-acetylmuramoyl-pentapeptide-transferase (gamma-glutamate) (PAPPT2), EC 2.7.8.13
   UDP-N-acetylmuramoyl-L-alanyl-gamma-D-glutamyl-L-lysyl-D-alanyl-D-alanine + Undecaprenyl phosphate → Undecaprenyl-diphospho-N-acetylmuramoyl-L-alanyl-gamma-D-glutamyl-L-lysyl-D-alanyl-D-alanine + UMP  (cytosol)
   Genes: Z005_RS03545
   MetaNetX MNXR55822

31. UDP-N-acetylglucosamine-N-acetylmuramyl-(pentapeptide)pyrophosphoryl-undecaprenol N-acetylglucosamine transferase (UAGPT2), EC 2.4.1.227
   Undecaprenyl-diphospho-N-acetylmuramoyl-L-alanyl-gamma-D-glutamyl-L-lysyl-D-alanyl-D-alanine + UDP-N-acetyl-alpha-D-glucosamine(2-) → H+ + Undecaprenyl-diphospho-N-acetylmuramoyl-(N-acetylglucosamine)-L-alanyl-gamma-D-glutamyl-L-lysyl-D-alanyl-D-alanine + UDP  (cytosol)
   Genes: Z005_RS03560
   MetaNetX MNXR55984

32. glutamine synthetase (uaaGgla) (GLNSP2), EC 6.3.1.2
   ATP + Ammonium + Undecaprenyl-diphospho-N-acetylmuramoyl-(N-acetylglucosamine)-L-alanyl-gamma-D-glutamyl-L-lysyl-D-alanyl-D-alanine → ADP + H+ + phosphate + Undecaprenyl-diphospho-N-acetylmuramoyl-(N-acetylglucosamine)-L-alanyl-D-isoglutaminyl-L-lysyl-D-alanyl-D-alanine  (cytosol)
   Genes: Z005_RS14635
   MetaNetX MNXR83020

33. Undecaprenyl diphosphate synthase (UDCPDPS), EC 2.5.1.31
   Farnesyl diphosphate + 8 Isopentenyl diphosphate → 8 Diphosphate + Undecaprenyl diphosphate  (cytosol)
   Genes: Z005_RS04070
   MetaNetX MNXR55990

Genes: Z005_RS20160, Z005_RS18830, Z005_RS14635, Z005_RS19330, Z005_RS00960, Z005_RS09400, Z005_RS03545, Z005_RS10205, Z005_RS03935, Z005_RS00485, Z005_RS20190, Z005_RS20195, Z005_RS03535, Z005_RS03560, Z005_RS03550, Z005_RS03565, Z005_RS20985, Z005_RS00970, Z005_RS04070